Organism: Carpinus fangiana
Source: MapMan bin assignment (PLAZA 5.0)

Genes assigned to this bin (13):
Cfa000367 Cfa001550 Cfa007515 Cfa008227 Cfa011629 Cfa014472 Cfa014756 Cfa017452 Cfa019378 Cfa022049 Cfa023489 Cfa026361 Cfa027126

MapMan bin: Enzyme classification > EC_4 lyases > EC_4.2 carbon-oxygen lyase
Identifier: 50.4.2
Parent bin: Enzyme classification > EC_4 lyases
